Organism: Sphingomonas glacialis. Proteins placed by automatic annotation (unreviewed entries).

Member: tRNA (guanine(46)-N(7))-methyltransferase (EC 2.1.1.33). Genes: trmB (EAH76_18135, A0A502FL35)
  guanosine(46) in tRNA + S-adenosyl-L-methionine = N(7)-methylguanosine(46) in tRNA + S-adenosyl-L-homocysteine [RHEA:42708]

Pathway: N(7)-methylguanine-tRNA biosynthesis (trna modification) in Sphingomonas glacialis.
